EMBL GEMs Corynebacterium ciconiae DSM 44920: Glycine and Serine Metabolism
Organism: Corynebacterium ciconiae DSM 44920
9 reactions and 10 genes.
The model file names no subsystems; reactions are grouped by the subsystem or pathway that their identifiers have in BiGG, VMH, KEGG or MetaCyc, so a group may be only a fragment of its pathway.

1. D-serine dehydrogenase
   NADP+ + D-Serine ⇌ 2-Aminomalonate semialdehyde + H+ + NADPH  (cytosol)
   Genes: WP_018018447.1 or WP_018018902.1

2. L-serine dehydrogenase, EC 1.1.1.276
   NADP+ + L-Serine ⇌ 2-Aminomalonate semialdehyde + H+ + NADPH  (cytosol)
   Genes: WP_018018447.1 or WP_018018902.1

3. Glycerate kinase, EC 2.7.1.31
   ATP + (R)-Glycerate → D-Glycerate 2-phosphate + ADP + H+  (cytosol)
   Genes: WP_018019141.1

4. Phosphoglycerate dehydrogenase, EC 1.1.1.95
   3-Phospho-D-glycerate + NAD+ → 3-Phosphohydroxypyruvate + H+ + NADH  (cytosol)
   Genes: WP_018019937.1

5. Phosphoserine transaminase, EC 2.6.1.52
   3-Phosphohydroxypyruvate + L-Glutamate → 2-Oxoglutarate + O-Phospho-L-serine  (cytosol)
   Genes: WP_018019337.1

6. Phosphoserine phosphatase (L-serine), EC 3.1.3.3
   H2O + O-Phospho-L-serine → Phosphate + L-Serine  (cytosol)
   Genes: WP_018019463.1 or WP_018019741.1 or WP_083878249.1

7. Glycine hydroxymethyltransferase, reversible, EC 2.1.2.1
   L-Serine + 5,6,7,8-Tetrahydrofolate ⇌ Glycine + H2O + 5,10-Methylenetetrahydrofolate  (cytosol)
   Genes: WP_018019176.1

8. L-serine deaminase, EC 4.3.1.19
   L-Serine → Ammonium + Pyruvate  (cytosol)
   Genes: WP_018019845.1

9. D-serine deaminase, EC 4.3.1.18
   D-Serine → Ammonium + Pyruvate  (cytosol)
   Genes: WP_018019845.1

Genes: WP_018018447.1, WP_018018902.1, WP_018019176.1, WP_018019141.1, WP_018019937.1, WP_018019337.1, WP_018019463.1, WP_018019741.1, WP_083878249.1, WP_018019845.1